UDP-alpha-D-glucuronate biosynthesis in Paenibacillus glacialis

Class: Nucleotide-sugar biosynthesis. Proteins placed by automatic annotation (unreviewed entries).

Sub-pathway: UDP-alpha-D-glucuronate from UDP-alpha-D-glucose
Step 1 of 1: UDP-glucose 6-dehydrogenase (EC 1.1.1.22). Genes: PGLA_02455 (A0A168P038)
  UDP-alpha-D-glucose + 2 NAD(+) + H2O = UDP-alpha-D-glucuronate + 2 NADH + 3 H(+) [RHEA:23596]
